EMBL GEMs Polycyclovorans algicola TG408: Putative Transporters
Organism: Polycyclovorans algicola TG408
3 reactions and 1 gene.
The model file names no subsystems; reactions are grouped by the subsystem or pathway that their identifiers have in BiGG, VMH, KEGG or MetaCyc, so a group may be only a fragment of its pathway.

1. 3-hydroxycinnamic acid transport via proton symport, reversible (HCINNMt2r)
   3-hydroxycinnamic acid [extracellular space] + H+ [extracellular space] ⇌ 3-hydroxycinnamic acid [cytosol] + H+ [cytosol]

2. 3-(3-hydroxyphenyl)propionate transport via proton symport, reversible (HPPPNt2r)
   3-(3-hydroxy-phenyl)propionate [extracellular space] + H+ [extracellular space] ⇌ 3-(3-hydroxy-phenyl)propionate [cytosol] + H+ [cytosol]

3. 3-phenylpropionate transport via proton symport, reversible (PPPNt2r)
   H+ [extracellular space] + Phenylpropanoate [extracellular space] ⇌ H+ [cytosol] + Phenylpropanoate [cytosol]
   Genes: WP_084154810.1